Fatty acid biosynthesis in Streptomyces griseoluteus

Class: Lipid metabolism. Proteins placed by automatic annotation (unreviewed entries).

Member: beta-ketoacyl-[acyl-carrier-protein] synthase III (EC 2.3.1.180). Genes: fabH (E5082_26570, A0A4Z1D626), fabH (E5082_06135, A0A4Z1DLQ3)
  malonyl-[ACP] + acetyl-CoA + H(+) = 3-oxobutanoyl-[ACP] + CO2 + CoA [RHEA:12080]
Member: 3-oxoacyl-[acyl-carrier-protein] reductase (EC 1.1.1.100). Genes: fabG (E5082_08670, A0A4Z1DQW1)
  a (3R)-hydroxyacyl-[ACP] + NADP(+) = a 3-oxoacyl-[ACP] + NADPH + H(+) [RHEA:17397]
Member: beta-ketoacyl-[acyl-carrier-protein] synthase I (EC 2.3.1.41); beta-ketoacyl-[acyl-carrier-protein] synthase II (EC 2.3.1.179). Genes: fabF (E5082_06125, A0A4Z1DP67)
  a fatty acyl-[ACP] + malonyl-[ACP] + H(+) = a 3-oxoacyl-[ACP] + holo-[ACP] + CO2 [RHEA:22836]
  (9Z)-hexadecenoyl-[ACP] + malonyl-[ACP] + H(+) = 3-oxo-(11Z)-octadecenoyl-[ACP] + holo-[ACP] + CO2 [RHEA:55040]
Other members. Genes: acpP (E5082_06130, A0A4Z1DLQ4)
